Histidine biosynthesis in Aquimarina AD10

Genome GCF_003443715.1 (Bacteroidota); 10 of 11 orthologous groups present.

- PrsA, Phosphoribosylpyrophosphate synthetase (COG0462; EC 2.7.6.1): D1816_RS04135 (WP_118501289.1, 273 aa), D1816_RS14040 (WP_118503617.1, 313 aa)
  D-ribose 5-phosphate + ATP = 5-phospho-alpha-D-ribose 1-diphosphate + AMP + H(+)
- HisG, ATP phosphoribosyltransferase (COG0040; EC 2.4.2.17): D1816_RS05370 (WP_066309510.1, 285 aa)
  1-(5-phospho-beta-D-ribosyl)-ATP + diphosphate = 5-phospho-alpha-D-ribose 1-diphosphate + ATP
- HisI2, Phosphoribosyl-ATP pyrophosphohydrolase (COG0140; EC 3.6.1.31): D1816_RS05325 (WP_118501457.1, 198 aa)
  1-(5-phospho-beta-D-ribosyl)-ATP + H2O = 1-(5-phospho-beta-D-ribosyl)-5'-AMP + diphosphate + H(+)
- HisI1, Phosphoribosyl-AMP cyclohydrolase (COG0139; EC 3.5.4.19): D1816_RS05325 (WP_118501457.1, 198 aa)
  1-(5-phospho-beta-D-ribosyl)-5'-AMP + H2O = 1-(5-phospho-beta-D-ribosyl)-5-[(5-phospho-beta-D-ribosylamino)methylideneamino]imidazole-4-carboxamide
- HisA, Phosphoribosylformimino-5-aminoimidazole carboxamide ribonucleotide (ProFAR) isomerase (COG0106; EC 5.3.1.16): D1816_RS05340 (WP_066309519.1, 242 aa)
  1-(5-phospho-beta-D-ribosyl)-5-[(5-phospho-beta-D-ribosylamino)methylideneamino]imidazole-4-carboxamide = 5-[(5-phospho-1-deoxy-D-ribulos-1-ylimino)methylamino]-1-(5-phospho-beta-D-ribosyl)imidazole-4-carboxamide
- HisF, Imidazole glycerol-phosphate, synthase subunit (COG0107; EC 4.3.2.10): D1816_RS05330 (WP_118501458.1, 251 aa), D1816_RS16215 (WP_118504178.1, 254 aa)
  5-[(5-phospho-1-deoxy-D-ribulos-1-ylimino)methylamino]-1-(5-phospho-beta-D-ribosyl)imidazole-4-carboxamide + L-glutamine = D-erythro-1-(imidazol-4-yl)glycerol 3-phosphate + 5-amino-1-(5-phospho-beta-D-ribosyl)imidazole-4-carboxamide + L-glutamate + H(+)
- HisH, Imidazole glycerol-phosphate synthase, glutamine amidotransferase subunit (COG0118; EC 4.3.2.10): D1816_RS05345 (WP_118501460.1, 193 aa), D1816_RS16220 (WP_118506276.1, 202 aa)
  5-[(5-phospho-1-deoxy-D-ribulos-1-ylimino)methylamino]-1-(5-phospho-beta-D-ribosyl)imidazole-4-carboxamide + L-glutamine = D-erythro-1-(imidazol-4-yl)glycerol 3-phosphate + 5-amino-1-(5-phospho-beta-D-ribosyl)imidazole-4-carboxamide + L-glutamate + H(+)
- HisB2, Imidazole glycerol-phosphate dehydratase (COG0131; EC 4.2.1.19): D1816_RS05350 (WP_066310948.1, 378 aa)
  D-erythro-1-(imidazol-4-yl)glycerol 3-phosphate = 3-(imidazol-4-yl)-2-oxopropyl phosphate + H2O
- HisB1/GmhB, Histidinol phosphatase, HAD superfamily (COG0241; EC 3.1.3.15): D1816_RS05350 (WP_066310948.1, 378 aa)
  L-histidinol phosphate + H2O = L-histidinol + phosphate
- HisD, Histidinol dehydrogenase (COG0141; EC 1.1.1.23): D1816_RS05360 (WP_118501462.1, 429 aa)
  L-histidinol + 2 NAD(+) + H2O = L-histidine + 2 NADH + 3 H(+)
Not found in this genome: HIS2 (COG1387)
